Clusters of the STRING functional association network
Organism: Aspergillus sclerotialis

Alpha galactosidase A, and Mannosidase Ig/CBM-like domain: PHISCL_09255 (Alpha-galactosidase); PHISCL_07487 (Alpha-galactosidase); PHISCL_07104 (Uncharacterized protein); PHISCL_05035 (Uncharacterized protein); PHISCL_01085 (Beta-galactosidase); PHISCL_02979 (Alpha-galactosidase)
Glyoxylate and dicarboxylate metabolism, and Enolase-like, C-terminal domain superfamily: PHISCL_11113 (XPG I-region protein); PHISCL_10661 (Malate synthase); PHISCL_10820 (L-lactate dehydrogenase); PHISCL_09822 (Dihydrodipicolinate synthetase family protein); PHISCL_09331 (C6 transcription factor); PHISCL_08706 (MR_MLE domain-containing protein); PHISCL_09074 (S-2-hydroxy-acid oxidase); PHISCL_08078 (Dihydrodipicolinate synthetase family protein); PHISCL_08073 (Myosin-cross-reactive antigen family protein); PHISCL_09007 (Dehydrogenase); PHISCL_10789 (Isocitrate lyase); PHISCL_06731 (Uncharacterized protein); PHISCL_06564 (S-2-hydroxy-acid oxidase); PHISCL_09323 (IMPACT family); PHISCL_05539 (S-2-hydroxy-acid oxidase); PHISCL_05460 (MR_MLE domain-containing protein); PHISCL_05665 (Uncharacterized protein); PHISCL_06561 (Dihydrodipicolinate synthetase family protein); PHISCL_05305 (Dihydrodipicolinate synthase); PHISCL_05309 (Uncharacterized protein); PHISCL_04241 (MR_MLE_C domain-containing protein); PHISCL_04047 (Isocitrate lyase); PHISCL_03036 (4-nitrophenylphosphatase); PHISCL_06762 (XPG I-region protein); PHISCL_08075 (S-2-hydroxy-acid oxidase); PHISCL_04323 (Dihydrodipicolinate synthetase family protein); PHISCL_02639 (Uncharacterized protein); PHISCL_02165 (Dehydrogenase); PHISCL_02410 (Dihydrodipicolinate synthetase family protein); PHISCL_01301 (Malate synthase); PHISCL_01285 (S-2-hydroxy-acid oxidase); PHISCL_01199 (S-2-hydroxy-acid oxidase); PHISCL_01162 (Uncharacterized protein); PHISCL_00715 (Dihydrodipicolinate synthetase family); PHISCL_04242 (MR_MLE_N domain-containing protein); PHISCL_01925 (Fungal_trans domain-containing protein); PHISCL_04753 (Dehydrogenase); PHISCL_00343 (Amidohydrolase); PHISCL_01337 (Isocitrate lyase); PHISCL_01281 (Dehydrogenase); PHISCL_00786 (MlrC); PHISCL_00731 (Dehydrogenase); PHISCL_01988 (Uncharacterized protein); PHISCL_01282 (Dehydrogenase); PHISCL_00345 (MR_MLE domain-containing protein); PHISCL_00813 (2OG-FeII_Oxy_2 domain-containing protein)
Glyoxylate and dicarboxylate metabolism: PHISCL_10661 (Malate synthase); PHISCL_10820 (L-lactate dehydrogenase); PHISCL_09822 (Dihydrodipicolinate synthetase family protein); PHISCL_09331 (C6 transcription factor); PHISCL_09074 (S-2-hydroxy-acid oxidase); PHISCL_08078 (Dihydrodipicolinate synthetase family protein); PHISCL_09007 (Dehydrogenase); PHISCL_10789 (Isocitrate lyase); PHISCL_06564 (S-2-hydroxy-acid oxidase); PHISCL_05539 (S-2-hydroxy-acid oxidase); PHISCL_06561 (Dihydrodipicolinate synthetase family protein); PHISCL_05309 (Uncharacterized protein); PHISCL_04047 (Isocitrate lyase); PHISCL_03036 (4-nitrophenylphosphatase); PHISCL_08075 (S-2-hydroxy-acid oxidase); PHISCL_04323 (Dihydrodipicolinate synthetase family protein); PHISCL_02639 (Uncharacterized protein); PHISCL_02165 (Dehydrogenase); PHISCL_02410 (Dihydrodipicolinate synthetase family protein); PHISCL_01301 (Malate synthase); PHISCL_01285 (S-2-hydroxy-acid oxidase); PHISCL_01199 (S-2-hydroxy-acid oxidase); PHISCL_00715 (Dihydrodipicolinate synthetase family); PHISCL_01925 (Fungal_trans domain-containing protein); PHISCL_04753 (Dehydrogenase); PHISCL_01337 (Isocitrate lyase); PHISCL_01281 (Dehydrogenase); PHISCL_01988 (Uncharacterized protein); PHISCL_01282 (Dehydrogenase)
Mixed, incl. 4-hydroxy-2-oxoglutarate aldolase activity, and Glyoxylate reductase activity: PHISCL_10661 (Malate synthase); PHISCL_09822 (Dihydrodipicolinate synthetase family protein); PHISCL_09074 (S-2-hydroxy-acid oxidase); PHISCL_08078 (Dihydrodipicolinate synthetase family protein); PHISCL_06564 (S-2-hydroxy-acid oxidase); PHISCL_06561 (Dihydrodipicolinate synthetase family protein); PHISCL_05309 (Uncharacterized protein); PHISCL_04047 (Isocitrate lyase); PHISCL_08075 (S-2-hydroxy-acid oxidase); PHISCL_04323 (Dihydrodipicolinate synthetase family protein); PHISCL_02639 (Uncharacterized protein); PHISCL_02165 (Dehydrogenase); PHISCL_02410 (Dihydrodipicolinate synthetase family protein); PHISCL_01301 (Malate synthase); PHISCL_01285 (S-2-hydroxy-acid oxidase); PHISCL_01199 (S-2-hydroxy-acid oxidase); PHISCL_00715 (Dihydrodipicolinate synthetase family); PHISCL_04753 (Dehydrogenase); PHISCL_01337 (Isocitrate lyase); PHISCL_01281 (Dehydrogenase); PHISCL_01988 (Uncharacterized protein); PHISCL_01282 (Dehydrogenase)
Mixed, incl. FMN-dependent alpha-hydroxy acid dehydrogenase, active site, and Glyoxysome: PHISCL_10661 (Malate synthase); PHISCL_09822 (Dihydrodipicolinate synthetase family protein); PHISCL_09074 (S-2-hydroxy-acid oxidase); PHISCL_06564 (S-2-hydroxy-acid oxidase); PHISCL_05309 (Uncharacterized protein); PHISCL_04047 (Isocitrate lyase); PHISCL_08075 (S-2-hydroxy-acid oxidase); PHISCL_04323 (Dihydrodipicolinate synthetase family protein); PHISCL_02639 (Uncharacterized protein); PHISCL_02165 (Dehydrogenase); PHISCL_01301 (Malate synthase); PHISCL_01285 (S-2-hydroxy-acid oxidase); PHISCL_00715 (Dihydrodipicolinate synthetase family); PHISCL_04753 (Dehydrogenase); PHISCL_01337 (Isocitrate lyase); PHISCL_01988 (Uncharacterized protein)
Glyoxysome, and FMN-dependent alpha-hydroxy acid dehydrogenase, active site: PHISCL_10661 (Malate synthase); PHISCL_09822 (Dihydrodipicolinate synthetase family protein); PHISCL_09074 (S-2-hydroxy-acid oxidase); PHISCL_06564 (S-2-hydroxy-acid oxidase); PHISCL_04047 (Isocitrate lyase); PHISCL_08075 (S-2-hydroxy-acid oxidase); PHISCL_04323 (Dihydrodipicolinate synthetase family protein); PHISCL_01301 (Malate synthase); PHISCL_01285 (S-2-hydroxy-acid oxidase); PHISCL_00715 (Dihydrodipicolinate synthetase family); PHISCL_01337 (Isocitrate lyase)
IMP dehydrogenase / GMP reductase domain, and Glyoxysome: PHISCL_06564 (S-2-hydroxy-acid oxidase); PHISCL_04047 (Isocitrate lyase); PHISCL_04323 (Dihydrodipicolinate synthetase family protein); PHISCL_01301 (Malate synthase); PHISCL_01285 (S-2-hydroxy-acid oxidase)
FMN-dependent alpha-hydroxy acid dehydrogenase, active site, and Malate synthase: PHISCL_10661 (Malate synthase); PHISCL_09074 (S-2-hydroxy-acid oxidase); PHISCL_08075 (S-2-hydroxy-acid oxidase); PHISCL_00715 (Dihydrodipicolinate synthetase family); PHISCL_01337 (Isocitrate lyase)
Mixed, incl. Enolase-like, C-terminal domain superfamily, and PIN-like domain superfamily: PHISCL_11113 (XPG I-region protein); PHISCL_08706 (MR_MLE domain-containing protein); PHISCL_06731 (Uncharacterized protein); PHISCL_09323 (IMPACT family); PHISCL_05460 (MR_MLE domain-containing protein); PHISCL_05665 (Uncharacterized protein); PHISCL_04241 (MR_MLE_C domain-containing protein); PHISCL_06762 (XPG I-region protein); PHISCL_01162 (Uncharacterized protein); PHISCL_04242 (MR_MLE_N domain-containing protein); PHISCL_00786 (MlrC); PHISCL_00731 (Dehydrogenase); PHISCL_00813 (2OG-FeII_Oxy_2 domain-containing protein)
PB1 domain, and CD28 dependent Vav1 pathway: PHISCL_09746 (PB1 domain-containing protein); PHISCL_09747 (DH domain-containing protein); PHISCL_01735 (Uncharacterized protein); PHISCL_00259 (Protein kinase activator); PHISCL_01646 (Non-specific serine/threonine protein kinase)
Enolase-like, C-terminal domain superfamily, and Response to amino acid starvation: PHISCL_06731 (Uncharacterized protein); PHISCL_05460 (MR_MLE domain-containing protein); PHISCL_04241 (MR_MLE_C domain-containing protein); PHISCL_01162 (Uncharacterized protein); PHISCL_04242 (MR_MLE_N domain-containing protein)
Aldo/keto reductase family, and Cellular response to lipopolysaccharide: PHISCL_10734 (Aldehyde reductase); PHISCL_09992 (Beta-lactamase); PHISCL_09714 (Norsolorinic acid reductase); PHISCL_09084 (Norsolorinic acid reductase); PHISCL_08794 (Uncharacterized protein); PHISCL_08525 (Reductase); PHISCL_09938 (Uncharacterized protein); PHISCL_05139 (Aldehyde reductase); PHISCL_05859 (Dihydrodipicolinate synthetase family protein); PHISCL_10238 (Aldo keto reductase); PHISCL_09939 (Uncharacterized protein); PHISCL_04586 (Aldehyde reductase); PHISCL_04366 (Uncharacterized protein); PHISCL_04278 (Aldehyde reductase); PHISCL_04182 (Aldo/keto reductase family); PHISCL_04175 (P4Hc); PHISCL_03831 (Uncharacterized protein); PHISCL_03830 (Uncharacterized protein); PHISCL_09015 (FAD-binding PCMH-type domain-containing protein); PHISCL_04262 (Aldehyde reductase); PHISCL_03630 (Aldo/keto reductase family); PHISCL_04049 (Uncharacterized protein); PHISCL_06274 (Aldo-keto reductase); PHISCL_08385 (Reductase); PHISCL_03037 (Uncharacterized protein); PHISCL_01885 (C6 finger domain protein); PHISCL_07887 (Dihydrodipicolinate synthetase family protein); PHISCL_01773 (D-arabinono-1,4-lactone oxidase); PHISCL_03208 (Uncharacterized protein); PHISCL_01249 (Uncharacterized protein); PHISCL_00621 (Aldo/keto reductase family); PHISCL_05212 (MR_MLE domain-containing protein); PHISCL_00197 (Aldo-keto reductase); PHISCL_03027 (Reductase); PHISCL_00364 (L-galactose dehydrogenase); PHISCL_00620 (Aldo/keto reductase family); PHISCL_00335 (Norsolorinic acid reductase)
Aldo/keto reductase family, and Cellular response to lipopolysaccharide: PHISCL_10734 (Aldehyde reductase); PHISCL_09714 (Norsolorinic acid reductase); PHISCL_09084 (Norsolorinic acid reductase); PHISCL_08794 (Uncharacterized protein); PHISCL_08525 (Reductase); PHISCL_09938 (Uncharacterized protein); PHISCL_05139 (Aldehyde reductase); PHISCL_05859 (Dihydrodipicolinate synthetase family protein); PHISCL_10238 (Aldo keto reductase); PHISCL_09939 (Uncharacterized protein); PHISCL_04586 (Aldehyde reductase); PHISCL_04366 (Uncharacterized protein); PHISCL_04278 (Aldehyde reductase); PHISCL_04182 (Aldo/keto reductase family); PHISCL_04175 (P4Hc); PHISCL_04262 (Aldehyde reductase); PHISCL_03630 (Aldo/keto reductase family); PHISCL_04049 (Uncharacterized protein); PHISCL_06274 (Aldo-keto reductase); PHISCL_08385 (Reductase); PHISCL_03037 (Uncharacterized protein); PHISCL_01885 (C6 finger domain protein); PHISCL_07887 (Dihydrodipicolinate synthetase family protein); PHISCL_03208 (Uncharacterized protein); PHISCL_01249 (Uncharacterized protein); PHISCL_00621 (Aldo/keto reductase family); PHISCL_05212 (MR_MLE domain-containing protein); PHISCL_00197 (Aldo-keto reductase); PHISCL_03027 (Reductase); PHISCL_00620 (Aldo/keto reductase family); PHISCL_00335 (Norsolorinic acid reductase)
Aldo/keto reductase family, and Cellular response to lipopolysaccharide: PHISCL_10734 (Aldehyde reductase); PHISCL_09714 (Norsolorinic acid reductase); PHISCL_09084 (Norsolorinic acid reductase); PHISCL_08525 (Reductase); PHISCL_09938 (Uncharacterized protein); PHISCL_05139 (Aldehyde reductase); PHISCL_05859 (Dihydrodipicolinate synthetase family protein); PHISCL_10238 (Aldo keto reductase); PHISCL_04586 (Aldehyde reductase); PHISCL_04278 (Aldehyde reductase); PHISCL_04182 (Aldo/keto reductase family); PHISCL_04175 (P4Hc); PHISCL_04262 (Aldehyde reductase); PHISCL_03630 (Aldo/keto reductase family); PHISCL_06274 (Aldo-keto reductase); PHISCL_08385 (Reductase); PHISCL_07887 (Dihydrodipicolinate synthetase family protein); PHISCL_03208 (Uncharacterized protein); PHISCL_01249 (Uncharacterized protein); PHISCL_00621 (Aldo/keto reductase family); PHISCL_05212 (MR_MLE domain-containing protein); PHISCL_00197 (Aldo-keto reductase); PHISCL_03027 (Reductase); PHISCL_00620 (Aldo/keto reductase family); PHISCL_00335 (Norsolorinic acid reductase)
Aldo-keto reductase, and L-rhamnonate dehydratase-like: PHISCL_10734 (Aldehyde reductase); PHISCL_05139 (Aldehyde reductase); PHISCL_05859 (Dihydrodipicolinate synthetase family protein); PHISCL_10238 (Aldo keto reductase); PHISCL_04586 (Aldehyde reductase); PHISCL_04278 (Aldehyde reductase); PHISCL_04262 (Aldehyde reductase); PHISCL_03630 (Aldo/keto reductase family); PHISCL_06274 (Aldo-keto reductase); PHISCL_07887 (Dihydrodipicolinate synthetase family protein); PHISCL_05212 (MR_MLE domain-containing protein)
D-xylose:NADP reductase activity, and L-rhamnonate dehydratase-like: PHISCL_04586 (Aldehyde reductase); PHISCL_04278 (Aldehyde reductase); PHISCL_04262 (Aldehyde reductase); PHISCL_07887 (Dihydrodipicolinate synthetase family protein); PHISCL_05212 (MR_MLE domain-containing protein)
Aldo/keto reductase family, and Cellular response to lipopolysaccharide: PHISCL_09714 (Norsolorinic acid reductase); PHISCL_09084 (Norsolorinic acid reductase); PHISCL_08525 (Reductase); PHISCL_09938 (Uncharacterized protein); PHISCL_04182 (Aldo/keto reductase family); PHISCL_04175 (P4Hc); PHISCL_03208 (Uncharacterized protein); PHISCL_01249 (Uncharacterized protein); PHISCL_00621 (Aldo/keto reductase family); PHISCL_00197 (Aldo-keto reductase); PHISCL_03027 (Reductase); PHISCL_00335 (Norsolorinic acid reductase)
Aldo/keto reductase family: PHISCL_08525 (Reductase); PHISCL_09938 (Uncharacterized protein); PHISCL_04182 (Aldo/keto reductase family); PHISCL_00621 (Aldo/keto reductase family); PHISCL_00197 (Aldo-keto reductase); PHISCL_03027 (Reductase)
Protein of unknown function DUF1993, and Cellular response to lipopolysaccharide: PHISCL_08794 (Uncharacterized protein); PHISCL_09939 (Uncharacterized protein); PHISCL_04366 (Uncharacterized protein); PHISCL_04049 (Uncharacterized protein); PHISCL_03037 (Uncharacterized protein); PHISCL_01885 (C6 finger domain protein)
dehydro-D-arabinono-1,4-lactone metabolic process, and Ion homeostasis: PHISCL_09992 (Beta-lactamase); PHISCL_03831 (Uncharacterized protein); PHISCL_03830 (Uncharacterized protein); PHISCL_09015 (FAD-binding PCMH-type domain-containing protein); PHISCL_01773 (D-arabinono-1,4-lactone oxidase); PHISCL_00364 (L-galactose dehydrogenase)
Aflatoxin biosynthesis: PHISCL_07998 (Carboxylesterase family); PHISCL_08326 (C6 finger domain protein); PHISCL_02371 (Aryl-alcohol dehydrogenase); PHISCL_00634 (Alpha/beta hydrolase fold protein); PHISCL_05720 (Aryl-alcohol dehydrogenase); PHISCL_00955 (Alpha/beta hydrolase fold protein)
Mixed, incl. FAD binding domain , and Mitochondrial phosphate ion transmembrane transport: PHISCL_10003 (Uncharacterized protein); PHISCL_09849 (Uncharacterized protein); PHISCL_08687 (FAD binding domain protein); PHISCL_10406 (Metallo-beta-lactamase domain protein); PHISCL_08076 (Zn(2)-C6 fungal-type domain-containing protein); PHISCL_08537 (Uncharacterized protein); PHISCL_07560 (L-lactate dehydrogenase); PHISCL_08315 (Lactoylglutathione lyase); PHISCL_07751 (FAD binding domain protein); PHISCL_07299 (Uncharacterized protein); PHISCL_06462 (FAD binding domain protein); PHISCL_06183 (Phytanoyl-CoA dioxygenase family protein); PHISCL_06298 (D-ser_dehydrat domain-containing protein); PHISCL_06796 (D-lactate dehydrogenase); PHISCL_11128 (Phytanoyl-CoA dioxygenase PhyH); PHISCL_05428 (Mitochondrial phosphate carrier protein); PHISCL_10638 (Mitochondrial phosphate carrier protein); PHISCL_10418 (Metallo-beta-lactamase domain protein); PHISCL_05208 (Lactoylglutathione lyase Glo1); PHISCL_04537 (FAD-binding PCMH-type domain-containing protein); PHISCL_10172 (Cytochrome b2); PHISCL_03824 (Mitochondrial phosphate carrier protein); PHISCL_03715 (Uncharacterized protein); PHISCL_03506 (FMN-dependent dehydrogenase); PHISCL_05160 (Mitochondrial cytochrome b2); PHISCL_03294 (Mitochondrial phosphate carrier protein); PHISCL_06995 (Phytanoyl-CoA dioxygenase PhyH); PHISCL_04823 (Metallo-beta-lactamase superfamily); PHISCL_04245 (Cytochrome b2); PHISCL_06094 (D-lactate dehydrogenase); PHISCL_02283 (FAD binding domain protein); PHISCL_02735 (Zn(2)-C6 fungal-type domain-containing protein); PHISCL_07141 (FAD binding domain-containing protein); PHISCL_07152 (FAD binding domain-containing protein); PHISCL_00864 (Uncharacterized protein); PHISCL_01411 (Malic enzyme); PHISCL_00569 (FAD binding domain protein); PHISCL_01935 (FAD binding domain protein); PHISCL_05038 (Macrophage binding protein); PHISCL_00194 (Metallo-beta-lactamase domain protein); PHISCL_04884 (Phytanoyl-CoA dioxygenase PhyH); PHISCL_03823 (Mitochondrial phosphate carrier protein); PHISCL_01412 (Malic enzyme); PHISCL_02976 (Hydroxyacylglutathione hydrolase); PHISCL_02211 (Mitochondrial cytochrome b2); PHISCL_02562 (Berberine and berberine like protein); PHISCL_01680 (D-lactate dehydrogenase)
Mixed, incl. FAD binding domain , and FMN-dependent dehydrogenase: PHISCL_10003 (Uncharacterized protein); PHISCL_09849 (Uncharacterized protein); PHISCL_08687 (FAD binding domain protein); PHISCL_10406 (Metallo-beta-lactamase domain protein); PHISCL_08076 (Zn(2)-C6 fungal-type domain-containing protein); PHISCL_08537 (Uncharacterized protein); PHISCL_07560 (L-lactate dehydrogenase); PHISCL_07751 (FAD binding domain protein); PHISCL_07299 (Uncharacterized protein); PHISCL_06462 (FAD binding domain protein); PHISCL_06796 (D-lactate dehydrogenase); PHISCL_10418 (Metallo-beta-lactamase domain protein); PHISCL_04537 (FAD-binding PCMH-type domain-containing protein); PHISCL_10172 (Cytochrome b2); PHISCL_03715 (Uncharacterized protein); PHISCL_03506 (FMN-dependent dehydrogenase); PHISCL_05160 (Mitochondrial cytochrome b2); PHISCL_06995 (Phytanoyl-CoA dioxygenase PhyH); PHISCL_04823 (Metallo-beta-lactamase superfamily); PHISCL_04245 (Cytochrome b2); PHISCL_06094 (D-lactate dehydrogenase); PHISCL_02283 (FAD binding domain protein); PHISCL_02735 (Zn(2)-C6 fungal-type domain-containing protein); PHISCL_07141 (FAD binding domain-containing protein); PHISCL_07152 (FAD binding domain-containing protein); PHISCL_00864 (Uncharacterized protein); PHISCL_01411 (Malic enzyme); PHISCL_00569 (FAD binding domain protein); PHISCL_01935 (FAD binding domain protein); PHISCL_00194 (Metallo-beta-lactamase domain protein); PHISCL_01412 (Malic enzyme); PHISCL_02211 (Mitochondrial cytochrome b2); PHISCL_02562 (Berberine and berberine like protein); PHISCL_01680 (D-lactate dehydrogenase)
Mixed, incl. FAD binding domain , and FMN-dependent dehydrogenase: PHISCL_09849 (Uncharacterized protein); PHISCL_08687 (FAD binding domain protein); PHISCL_10406 (Metallo-beta-lactamase domain protein); PHISCL_08076 (Zn(2)-C6 fungal-type domain-containing protein); PHISCL_07560 (L-lactate dehydrogenase); PHISCL_07751 (FAD binding domain protein); PHISCL_07299 (Uncharacterized protein); PHISCL_06462 (FAD binding domain protein); PHISCL_06796 (D-lactate dehydrogenase); PHISCL_10418 (Metallo-beta-lactamase domain protein); PHISCL_04537 (FAD-binding PCMH-type domain-containing protein); PHISCL_10172 (Cytochrome b2); PHISCL_03715 (Uncharacterized protein); PHISCL_03506 (FMN-dependent dehydrogenase); PHISCL_05160 (Mitochondrial cytochrome b2); PHISCL_04823 (Metallo-beta-lactamase superfamily); PHISCL_04245 (Cytochrome b2); PHISCL_06094 (D-lactate dehydrogenase); PHISCL_02735 (Zn(2)-C6 fungal-type domain-containing protein); PHISCL_07141 (FAD binding domain-containing protein); PHISCL_00864 (Uncharacterized protein); PHISCL_01411 (Malic enzyme); PHISCL_00569 (FAD binding domain protein); PHISCL_01935 (FAD binding domain protein); PHISCL_00194 (Metallo-beta-lactamase domain protein); PHISCL_01412 (Malic enzyme); PHISCL_02211 (Mitochondrial cytochrome b2); PHISCL_02562 (Berberine and berberine like protein); PHISCL_01680 (D-lactate dehydrogenase)
Mixed, incl. FAD-linked oxidase-like, C-terminal, and FMN-dependent dehydrogenase: PHISCL_08687 (FAD binding domain protein); PHISCL_10406 (Metallo-beta-lactamase domain protein); PHISCL_08076 (Zn(2)-C6 fungal-type domain-containing protein); PHISCL_07560 (L-lactate dehydrogenase); PHISCL_07751 (FAD binding domain protein); PHISCL_06796 (D-lactate dehydrogenase); PHISCL_10418 (Metallo-beta-lactamase domain protein); PHISCL_04537 (FAD-binding PCMH-type domain-containing protein); PHISCL_10172 (Cytochrome b2); PHISCL_03715 (Uncharacterized protein); PHISCL_03506 (FMN-dependent dehydrogenase); PHISCL_05160 (Mitochondrial cytochrome b2); PHISCL_04823 (Metallo-beta-lactamase superfamily); PHISCL_04245 (Cytochrome b2); PHISCL_06094 (D-lactate dehydrogenase); PHISCL_01411 (Malic enzyme); PHISCL_00569 (FAD binding domain protein); PHISCL_01935 (FAD binding domain protein); PHISCL_00194 (Metallo-beta-lactamase domain protein); PHISCL_01412 (Malic enzyme); PHISCL_02211 (Mitochondrial cytochrome b2); PHISCL_02562 (Berberine and berberine like protein); PHISCL_01680 (D-lactate dehydrogenase)
Mixed, incl. FAD-linked oxidase-like, C-terminal, and L-mandelate/L-lactate dehydrogenase, FMN-binding domain: PHISCL_10406 (Metallo-beta-lactamase domain protein); PHISCL_07560 (L-lactate dehydrogenase); PHISCL_07751 (FAD binding domain protein); PHISCL_06796 (D-lactate dehydrogenase); PHISCL_04537 (FAD-binding PCMH-type domain-containing protein); PHISCL_10172 (Cytochrome b2); PHISCL_03506 (FMN-dependent dehydrogenase); PHISCL_05160 (Mitochondrial cytochrome b2); PHISCL_04823 (Metallo-beta-lactamase superfamily); PHISCL_04245 (Cytochrome b2); PHISCL_06094 (D-lactate dehydrogenase); PHISCL_01411 (Malic enzyme); PHISCL_01935 (FAD binding domain protein); PHISCL_01412 (Malic enzyme); PHISCL_02211 (Mitochondrial cytochrome b2); PHISCL_02562 (Berberine and berberine like protein); PHISCL_01680 (D-lactate dehydrogenase)
Oxidoreductase activity, acting on the CH-OH group of donors, cytochrome as acceptor, and L-mandelate/L-lactate dehydrogenase, FMN-binding domain: PHISCL_07560 (L-lactate dehydrogenase); PHISCL_06796 (D-lactate dehydrogenase); PHISCL_04537 (FAD-binding PCMH-type domain-containing protein); PHISCL_10172 (Cytochrome b2); PHISCL_03506 (FMN-dependent dehydrogenase); PHISCL_05160 (Mitochondrial cytochrome b2); PHISCL_04245 (Cytochrome b2); PHISCL_06094 (D-lactate dehydrogenase); PHISCL_01411 (Malic enzyme); PHISCL_01412 (Malic enzyme); PHISCL_01680 (D-lactate dehydrogenase)
Lactate catabolic process, and L-mandelate/L-lactate dehydrogenase, FMN-binding domain: PHISCL_06796 (D-lactate dehydrogenase); PHISCL_10172 (Cytochrome b2); PHISCL_03506 (FMN-dependent dehydrogenase); PHISCL_06094 (D-lactate dehydrogenase); PHISCL_01680 (D-lactate dehydrogenase)
G alpha (12/13) signalling events, and Wings apart-like protein, C-terminal: PHISCL_10189 (GTP-binding protein RHO2); PHISCL_07808 (Uncharacterized protein); PHISCL_06098 (Uncharacterized protein); PHISCL_10978 (WAPL domain-containing protein); PHISCL_11272 (Cell division control protein)
Methylglyoxal catabolic process, and D-serine metabolic process: PHISCL_08315 (Lactoylglutathione lyase); PHISCL_06298 (D-ser_dehydrat domain-containing protein); PHISCL_05428 (Mitochondrial phosphate carrier protein); PHISCL_05208 (Lactoylglutathione lyase Glo1); PHISCL_05038 (Macrophage binding protein); PHISCL_02976 (Hydroxyacylglutathione hydrolase)
Mixed, incl. Class I peroxidase, and Patulin biosynthetic process: PHISCL_09612 (DUF1338 domain-containing protein); PHISCL_06542 (Sugar and other transporter); PHISCL_04871 (Cytochrome P450); PHISCL_02651 (Cytochrome P450); PHISCL_00671 (Peroxidase); PHISCL_00906 (Resistance protein); PHISCL_00494 (Fungal specific transcription factor)
Mixed, incl. Dienelactone hydrolase, and Phosphatidate phosphatase APP1, catalytic domain: PHISCL_08848 (Dienelactone hydrolase); PHISCL_06809 (Dienelactone hydrolase family protein); PHISCL_08530 (Dienelactone hydrolase family); PHISCL_10070 (Dienelactone hydrolase family); PHISCL_03708 (Carboxy-cis,cis-muconate cyclase); PHISCL_03707 (Alpha beta hydrolase); PHISCL_02664 (Homoserine O-acetyltransferase); PHISCL_02668 (4-carboxymuconolactone decarboxylase family protein); PHISCL_03095 (DUF2183 domain-containing protein); PHISCL_00619 (Dienelactone hydrolase family protein); PHISCL_00107 (Lipase class 2)
Dienelactone hydrolase, and Homoserine/serine acetyltransferase MetX-like: PHISCL_08848 (Dienelactone hydrolase); PHISCL_06809 (Dienelactone hydrolase family protein); PHISCL_08530 (Dienelactone hydrolase family); PHISCL_02664 (Homoserine O-acetyltransferase); PHISCL_00619 (Dienelactone hydrolase family protein); PHISCL_00107 (Lipase class 2)
Various types of N-glycan biosynthesis, and Pyruvate transport: PHISCL_09493 (Uncharacterized protein); PHISCL_08732 (Mitochondrial pyruvate carrier); PHISCL_10229 (Uncharacterized protein); PHISCL_05548 (Rhodanese-like domain protein); PHISCL_07268 (Uncharacterized protein); PHISCL_06125 (AKAP7_NLS domain-containing protein); PHISCL_05185 (Glutamyl-tRNAGln amidotransferase); PHISCL_04804 (Alpha-1,2-mannosyltransferase); PHISCL_04901 (Alpha beta hydrolase); PHISCL_04591 (Alpha-1,6-mannosyltransferase subunit); PHISCL_04329 (Uncharacterized protein); PHISCL_03354 (Uncharacterized protein); PHISCL_02154 (Mitochondrial carrier protein); PHISCL_02644 (Long-chain-fatty-acid-CoA ligase); PHISCL_05402 (Alpha-1,2-mannosyltransferase); PHISCL_01149 (Transporter arg-13); PHISCL_07004 (Mitochondrial carrier protein); PHISCL_00827 (Subunit Mnn9); PHISCL_04354 (Long-chain-fatty-acid-CoA ligase); PHISCL_00720 (Glycosyl hydrolases family 43); PHISCL_03225 (Uncharacterized protein); PHISCL_01344 (Carrier protein); PHISCL_01324 (Mitochondrial pyruvate carrier); PHISCL_00962 (Fatty acyl-CoA reductase); PHISCL_00076 (Alpha-1,2-mannosyltransferase)
